2763660.3 (emmamglass/ProbioticsAndWomensHealth): Drug metabolism - other enzymes
Organism: Feifania hominis
7 reactions and 9 genes.
The model file names no subsystems; reactions are grouped by the subsystem or pathway that their identifiers have in BiGG, VMH, KEGG or MetaCyc, so a group may be only a fragment of its pathway.
Identifiers like ccel:CCDG5_0696 are KEGG genes, often of other species, which seem to stand in for this genome's matching genes.

1. 6-Methylthiopurine 5'-Monophosphate Ribonucleotide:Diphosphate Phospho-D-Ribosyltransferase (rxn11766_c), EC 2.4.2.8
   6-Methylmercaptopurine + PRPP <=> 6-Methylthioinosine-5'-monophosphate + PPi + H+  (cytosol)
   Genes: ccel:CCDG5_0696

2. 6-Thioinosine 5'-Monophosphate:Diphosphate Phospho-D-Ribosyltransferase (rxn11765_c), EC 2.4.2.8
   Mercaptopurine + PRPP <=> 6-Thioinosine 5'-monophosphate + PPi + H+  (cytosol)
   Genes: ccel:CCDG5_0696

3. 6-thioinosine 5'-monophosphate:NAD+ oxidoreductase (rxn11768_c), EC 1.1.1.205
   H2O + NAD + 6-Thioinosine 5'-monophosphate <=> 6-Thioxanthine 5'-monophosphate + NADH + H+  (cytosol)
   Genes: cpas:Clopa_0420 or bvu:BVU_0428

4. 6-Thioxanthine 5'-Monophosphate:L-Glutamine Amido-Ligase (Amp-Forming) (rxn11772_c), EC 6.3.5.2
   6-Thioxanthine 5'-monophosphate + H2O + ATP + L-Glutamine <=> 6-Thioguanosine monophosphate + PPi + AMP + L-Glutamate + 3 H+  (cytosol)
   Genes: ibu:IB211_01817c or chv:CHELV3228_0390 or ctx:Clo1313_1846

5. 6-Thioguanosine Monophosphate:Diphosphate Phospho-D-Ribosyltransferase (rxn11773_c), EC 2.4.2.8
   Thioguanine + PRPP <=> 6-Thioguanosine monophosphate + PPi + H+  (cytosol)
   Genes: ccel:CCDG5_0696

6. 5'-deoxy-5-fluorocytidine aminohydrolase (rxn11749_c), EC 3.5.4.5
   5'-Deoxy-5-fluorocytidine + H2O + H+ <=> Doxifluridine + NH3  (cytosol)
   Genes: cbi:CLJ_B3660

7. ATP:5-fluorouridine 5'-phosphotransferase (rxn11760_c), EC 2.7.1.48
   5-Fluorouridine + ATP <=> 5-Fluorouridine monophosphate + ADP + H+  (cytosol)
   Genes: cdy:F3K33_14480 or fpla:A4U99_17665

Genes: ccel:CCDG5_0696, cbi:CLJ_B3660, ibu:IB211_01817c, chv:CHELV3228_0390, ctx:Clo1313_1846, cdy:F3K33_14480, fpla:A4U99_17665, cpas:Clopa_0420, bvu:BVU_0428